Sec pathway in Runella slithyformis DSM 19594

Genome GCF_000218895.1 (Bacteroidota); 6 of 9 orthologous groups present.

- SecA, Preprotein translocase subunit SecA (COG0653): RUNSL_RS16785 (WP_013929098.1, 1118 aa)
- SecE, Preprotein translocase subunit SecE (COG0690): RUNSL_RS08950 (WP_013927551.1, 63 aa)
- SecY, Preprotein translocase subunit SecY (COG0201): RUNSL_RS08255 (WP_013927418.1, 437 aa)
- Srp, Signal recognition particle GTPase Srp/Ffh (COG0541): RUNSL_RS27000 (WP_013931062.1, 437 aa)
- FtsY, Signal recognition particle GTPase FtsY (COG0552): RUNSL_RS07530 (WP_041342520.1, 318 aa)
- YidC, Membrane protein insertase Oxa1/YidC/SpoIIIJ (COG0706): RUNSL_RS18185 (WP_013929371.1, 626 aa)
Not found in this genome: SecB (COG1952), SecG (COG1314), Oxa1 (COG1422)
